Pathway: Mannose type O-glycan biosynthesis - Acidipropionibacterium virtanenii
KEGG pathway acij00515
Organism: Acidipropionibacterium virtanenii (Prokaryotes > Bacteria > Actinomycetota > Acidipropionibacterium)
Derived from the reference map by orthology, which does not show that the pathway is active here.
Class: Metabolism > Glycan biosynthesis and metabolism

Reactions
  Dolichyl phosphate D-mannose + [Protein]-L-serine => (Man)1 (Ser/Thr)1. Dolichyl phosphate D-mannose + [Protein]-L-serine <=> Dolichyl phosphate + G13027 (R07620, EC 2.4.1.109). Catalysed by dolichyl-phosphate-mannose-protein mannosyltransferase: pmt (JS278_02337).
